# ABC transporters - Empidonax traillii (willow flycatcher)
KEGG pathway etl02010
Organism: Empidonax traillii (willow flycatcher) (Eukaryotes > Animals > Birds > Passeriformes)
Derived from the reference map by orthology, which does not show that the pathway is active here.
Class: Environmental Information Processing > Membrane transport

The ATP-binding cassette (ABC) transporters form one of the largest known protein families, and are widespread in bacteria, archaea, and eukaryotes. They couple ATP hydrolysis to active transport of a wide variety of substrates such as ions, sugars, lipids, sterols, peptides, proteins, and drugs. The structure of a prokaryotic ABC transporter usually consists of three components; typically two integral membrane proteins each having six transmembrane segments, two peripheral proteins that bind and hydrolyze ATP, and a periplasmic (or lipoprotein) substrate-binding protein. Many of the genes for the three components form operons as in fact observed in many bacterial and archaeal genomes. On the other hand, in a typical eukaryotic ABC transporter, the membrane spanning protein and the ATP-binding protein are fused, forming a multi-domain protein with the membrane-spanning domain (MSD) and the nucleotide-binding domain (NBD).

Genes
  ABCB5 (114054616): ATP-binding cassette sub-family B member 5 [K05660]
  114054703: ATP-binding cassette sub-family G member 2-like isoform X1 [K05681]
  ABCB9 (114054946): ATP-binding cassette sub-family B member 9 [K05656]
  ABCB6 (114055100): ATP-binding cassette sub-family B member 6, mitochondrial [K05661]
  ABCA13 (114055159): ATP-binding cassette sub-family A member 13 [K05647]
  ABCD3 (114055621): ATP-binding cassette sub-family D member 3 isoform X1 [K05677; EC 7.6.2.4]
  ABCA4 (114055626): retinal-specific ATP-binding cassette transporter isoform X1 [K05644]
  ABCC3 (114055948): canalicular multispecific organic anion transporter 2 isoform X1 [K05667]
  ABCD4 (114055991): ATP-binding cassette sub-family D member 4 isoform X1 [K05678; EC 7.6.2.8]
  ABCC4 (114057666): multidrug resistance-associated protein 4 isoform X1 [K05673]
  ABCG2 (114057760): ATP-binding cassette sub-family G member 2 isoform X1 [K05681]
  114058258: multidrug resistance-associated protein 1 isoform X1 [K05665; EC 7.6.2.3]
  114058268: multidrug resistance-associated protein 6-like isoform X1 [K05669]
  114058558: multidrug resistance-associated protein 1-like isoform X1 [K05670]
  ABCA3 (114060250): ATP-binding cassette sub-family A member 3 [K05643]
  ABCD2 (114060566): ATP-binding cassette sub-family D member 2 [K05676; EC 7.6.2.4]
  ABCA12 (114060670): ATP-binding cassette sub-family A member 12 [K05646]
  ABCA5 (114060682): ATP-binding cassette sub-family A member 5 [K05648]
  114060687: ATP-binding cassette sub-family A member 10-like [K05651]
  114060689: ATP-binding cassette sub-family A member 10-like [K05651]
  ABCC5 (114060784): multidrug resistance-associated protein 5 isoform X1 [K05668]
  CFTR (114062358): cystic fibrosis transmembrane conductance regulator [K05031; EC 5.6.1.6]
  ABCA1 (114063104): ATP-binding cassette sub-family A member 1 isoform X1 [K05641]
  ABCB7 (114063984): ATP-binding cassette sub-family B member 7, mitochondrial [K05662]
  ABCA2 (114064133): ATP-binding cassette sub-family A member 2 isoform X1 [K05642]
  ABCB1 (114065100): multidrug resistance protein 1 isoform X1 [K05658; EC 7.6.2.2]
  ABCC10 (114065387): multidrug resistance-associated protein 7 [K05674]
  ABCA7 (114066412): ATP-binding cassette sub-family A member 7 [K05641]
  ABCG1 (114066745): ATP-binding cassette sub-family G member 1 isoform X1 [K05679]
  ABCB10 (114067008): ATP-binding cassette sub-family B member 10, mitochondrial [K05657]
  ABCG4 (114067821): ATP-binding cassette sub-family G member 4 [K05680]
  ABCG8 (114067873): ATP-binding cassette sub-family G member 8 isoform X1 [K05684]
  ABCG5 (114067874): ATP-binding cassette sub-family G member 5 [K05683]
  ABCB8 (114068006): ATP-binding cassette sub-family B member 8, mitochondrial isoform X1 [K05655]
  ABCC8 (114068369): ATP-binding cassette sub-family C member 8 [K05032]
  ABCC9 (114068600): ATP-binding cassette sub-family C member 9 isoform X1 [K05033]
  ABCC2 (114071039): canalicular multispecific organic anion transporter 1 [K05666]
  114071915: antigen peptide transporter 1-like [K05653; EC 7.4.2.14]
  114071916: antigen peptide transporter 2-like [K05654; EC 7.4.2.14]
  114072929: antigen peptide transporter 2-like [K05654; EC 7.4.2.14]
  ABCB11 (114073751): bile salt export pump isoform X1 [K05664]

Compounds on the reference map, across all species
Orthophosphate; L-Glutamate; D-Glucose; Heme; Manganese; Glycine; Zinc cation; L-Alanine; L-Lysine; L-Aspartate; Glutathione; Sulfate; L-Arginine; L-Glutamine; L-Serine; Copper; L-Ornithine; L-Phenylalanine; Urea; Nitrite; Sucrose; sn-Glycerol 3-phosphate; D-Fructose; Oligopeptide; Dipeptide; Choline; Glycerol; Biotin; D-Ribose; L-Leucine; Putrescine; L-Histidine; myo-Inositol; N-Acetyl-D-glucosamine; L-Proline; L-Amino acid; D-Mannose; Cobalt ion; D-Xylose; L-Valine; Cellobiose; L-Threonine; Maltose; Adenosine; Lactose; Nitrate; Taurine; Riboflavin; L-Arabinose; HCO3-; Nickel; Inosine; Uridine; Spermidine; Thiosulfate; Deoxyguanosine; D-Galacturonate; Lipopolysaccharide; Thiamine; Xylitol; Guanosine; Mannitol; L-Isoleucine; 5-Aminolevulinate; Pectate; Cytidine; Carnitine; L-Cystine; Raffinose; Erythritol; Deoxyuridine; Deoxyadenosine; Betaine; D-Sorbitol; D-Methionine; Phospholipid; Deoxycytidine; Choline sulfate; Cyclomaltodextrin; alpha,alpha-Trehalose; Orthophosphoric monoester; Hydroxyproline; Inositol 1-phosphate; 4-Trimethylammoniobutanoate; 4-Amino-5-hydroxymethyl-2-methylpyrimidine; Sodium cation; Cyanate; D-Allose; Phthalate; Xylobiose; Bacitracin; Chitobiose; Nopaline; D-Rhamnose; Xanthosine; Lipoprotein; Maltotriose; Maltodextrin; Oleandomycin; Isomaltotriose; Digalacturonate; 2-Aminoethylphosphonate; Galactose oligosaccharide; Methyl beta-D-galactoside; (E)-4-(Trimethylammonio)but-2-enoate; Octopine; Ciprofloxacin; Melibiose; Deoxyinosine; Vitamin B12; Fe(III)hydroxamate; Fe(III)dicitrate; Fe-enterobactin; Molybdate; Norfloxacin; Capsular polysaccharide; Lipo-oligosaccharide; Teichoic acid; Hemine; Sparfloxacin; Moxifloxacin; Polymyxin B; Colistin sulfate; Fe2+; Fe3+; Alkanesulfonate; Coelichelin; AI-2; Mannopine; Nickel(2+); N-Formyl-4-amino-5-aminomethyl-2-methylpyrimidine; alpha-1,5-L-Arabinobiose; alpha-1,5-L-Arabinotriose; alpha-1,5-L-Arabinotetraose; Aldotetraouronic acid; Tungstate; D-Galactofuranose; S-Methyl-L-cysteine; Maltotetraose
